# Selenocompound metabolism - Microcystis viridis
KEGG pathway mvz00450
Organism: Microcystis viridis (Prokaryotes > Bacteria > Cyanobacteriota > Microcystis)
The steps and any description are KEGG's general ones. This genome's genes are matched to them by orthology.
Class: Metabolism > Metabolism of other amino acids

Reactions:
- L-Selenocysteine => L-Alanine + Hydrogen selenide. L-Selenocysteine + Reduced acceptor <=> Hydrogen selenide + L-Alanine + Acceptor (R03599, EC 4.4.1.16). Catalysed by cysteine desulfurase / selenocysteine lyase: nifS (myaer102_00140), myaer102_47860.
- Selenate => Adenylyl selenate. ATP + Selenate <=> Diphosphate + Adenylyl selenate (R04929, EC 2.7.7.4). Catalysed by sulfate adenylyltransferase: myaer102_50730.
- Selenohomocysteine => L-Selenomethionine. Selenohomocysteine + 5-Methyltetrahydropteroyltri-L-glutamate <=> L-Selenomethionine + Tetrahydropteroyltri-L-glutamate (R09365, EC 2.1.1.13). Catalysed by 5-methyltetrahydrofolate--homocysteine methyltransferase: metH (myaer102_54220).
- L-Selenomethionine => Selenomethionyl-tRNA(Met). ATP + L-Selenomethionine + tRNA(Met) <=> AMP + Diphosphate + Selenomethionyl-tRNA(Met) (R04773, EC 6.1.1.10). Catalysed by methionyl-tRNA synthetase: metS (myaer102_17280).
- Selenite => Hydrogen selenide. Hydrogen selenide + 3 NADP+ + 3 H2O <=> Selenite + 3 NADPH + 5 H+ (R03596, EC 1.8.1.9). Catalysed by thioredoxin reductase (NADPH): myaer102_25580.
- Methylselenic acid => Methaneselenol. 2 NADPH + 2 H+ + Methylselenic acid <=> 2 NADP+ + 2 H2O + Methaneselenol (R09372, EC 1.8.1.9). Catalysed by thioredoxin reductase (NADPH): myaer102_25580.
